Protein lipoylation via endogenous pathway in Lichenibacterium ramalinae

Class: Protein modification. Proteins placed by automatic annotation (unreviewed entries).

Sub-pathway: protein N(6)-(lipoyl)lysine from octanoyl-[acyl-carrier-protein]
Step 1 of 2: lipoyl(octanoyl) transferase (EC 2.3.1.181). Genes: lipB (D3272_14515, A0A4Q2RCC5)
  octanoyl-[ACP] + L-lysyl-[protein] = N(6)-octanoyl-L-lysyl-[protein] + holo-[ACP] + H(+) [RHEA:17665]
Step 2 of 2: lipoyl synthase (EC 2.8.1.8). Genes: lipA (D3272_16760, A0A4Q2RBH8)
  [[Fe-S] cluster scaffold protein carrying a second [4Fe-4S](2+) cluster] + N(6)-octanoyl-L-lysyl-[protein] + 2 oxidized [2Fe-2S]-[ferredoxin] + 2 S-adenosyl-L-methionine + 4 H(+) = [[Fe-S] cluster scaffold protein] + N(6)-[(R)-dihydrolipoyl]-L-lysyl-[protein] + 4 Fe(3+) + 2 hydrogen sulfide + 2 5'-deoxyadenosine + 2 L-methionine + 2 reduced [2Fe-2S]-[ferredoxin] [RHEA:16585]
